Cyanoamino acid metabolism - Vreelandella neptunia ATCC BAA-805
KEGG pathway hnp00460
Organism: Vreelandella neptunia ATCC BAA-805 (Prokaryotes > Bacteria > other Gammaproteobacteria > Vreelandella)
The steps and any description are KEGG's general ones. This genome's genes are matched to them by orthology.
Class: Metabolism > Metabolism of other amino acids

Reactions
  L-Asparagine => L-Aspartate. L-Asparagine + H2O <=> L-Aspartate + Ammonia (R00485, EC 3.5.1.1). Catalysed by L-asparaginase: SR894_09430, SR894_15405, SR894_18660.
  3-Cyano-L-alanine => gamma-Glutamyl-beta-cyanoalanine. 3-Cyano-L-alanine + L-Glutamate <=> gamma-Glutamyl-beta-cyanoalanine + H2O (R03970, EC 2.3.2.2). Catalysed by gamma-glutamyltranspeptidase / glutathione hydrolase: SR894_04475, ggt (SR894_09370), SR894_19285.
  3-Aminopropiononitrile => gamma-Glutamyl-beta-aminopropiononitrile. 3-Aminopropiononitrile + L-Glutamate <=> gamma-Glutamyl-beta-aminopropiononitrile + H2O (R03971, EC 2.3.2.2). Catalysed by gamma-glutamyltranspeptidase / glutathione hydrolase: SR894_04475, ggt, SR894_19285.
  Glycine <=> L-Serine. 5,10-Methylenetetrahydrofolate + Glycine + H2O <=> Tetrahydrofolate + L-Serine (R00945, EC 2.1.2.1). Catalysed by glycine hydroxymethyltransferase: glyA (SR894_05910), glyA (SR894_19145).
